Ergothioneine biosynthesis in Kribbella caucasensis

Class: Amino-acid biosynthesis. Proteins placed by automatic annotation (unreviewed entries).

Member: glutamate--cysteine ligase (EC 6.3.2.2). Genes: egtA (EV643_102146, A0A4R6KR19)
  L-cysteine + L-glutamate + ATP = gamma-L-glutamyl-L-cysteine + ADP + phosphate + H(+) [RHEA:13285]
Member: L-histidine N(alpha)-methyltransferase (EC 2.1.1.44). Genes: egtD (EV643_102149, A0A4V3CAU1)
  L-histidine + 3 S-adenosyl-L-methionine = hercynine + 3 S-adenosyl-L-homocysteine + 3 H(+) [RHEA:38471]
Member: gamma-glutamyl hercynylcysteine S-oxide synthase (EC 1.14.99.50). Genes: egtB (EV643_102147, A0A4R6KPQ6)
  gamma-L-glutamyl-L-cysteine + hercynine + O2 = gamma-L-glutamyl-hercynylcysteine S-oxide + H2O [RHEA:42672]
Member: gamma-glutamyl hercynylcysteine S-oxide hydrolase (EC 3.5.1.118). Genes: egtC (EV643_102148, A0A4R6KM63)
  gamma-L-glutamyl-hercynylcysteine S-oxide + H2O = S-(hercyn-2-yl)-L-cysteine S-oxide + L-glutamate [RHEA:42684]
